Reactions with no subsystem in Eremothecium sinecaudum (part 1 of 9)
Subsystem of Eremothecium_sinecaudum (Yeast-Species-GEMs, models), a genome-scale metabolic model of Eremothecium sinecaudum. It holds 1572 reactions and 251 genes.

1. 1,6-beta-glucan synthase
   UDP-D-glucose [cytoplasm] => (1->6)-beta-D-glucan [cell envelope] + H+ [cytoplasm] + UDP [cytoplasm]
   Genes: A0A0X8HVB2_9SACH

2. carbohydrate pseudoreaction
   0.617701 (1->3)-beta-D-glucan [cell envelope] + 0.206384 (1->6)-beta-D-glucan [cell envelope] + 0.298252 glycogen [cytoplasm] + 0.586693 mannan [cytoplasm] + 0.11411 trehalose [cytoplasm] => carbohydrate [cytoplasm]

3. biomass pseudoreaction
   55.3 ATP + 55.3 H2O + lipid + protein + carbohydrate + RNA + DNA + cofactor + ion => 55.3 ADP + biomass + 55.3 H+ + 55.3 phosphate  (cytoplasm)

4. 3-hexaprenyl-4,5-dihydroxybenzoate hydroxylase
   3-hexaprenyl-4-hydroxybenzoic acid + 0.5 oxygen => 3-hexaprenyl-4,5-dihydroxybenzoic acid  (cytoplasm)
   Genes: A0A0X8HTY4_9SACH or A0A109UZD2_9SACH

5. 3-hexaprenyl-4,5-dihydroxybenzoate transport
   3-hexaprenyl-4,5-dihydroxybenzoic acid [cytoplasm] <=> 3-hexaprenyl-4,5-dihydroxybenzoic acid [mitochondrion]

6. 4-aminobenzoate synthase, EC 4.1.3.38
   4-amino-4-deoxychorismate => 4-aminobenzoate + H+ + pyruvate  (cytoplasm)
   Genes: A0A109UZ67_9SACH

7. 4-aminobenzoate transport
   4-aminobenzoate [cytoplasm] <=> 4-aminobenzoate [extracellular]

8. 4-aminobenzoate transport
   4-aminobenzoate [cytoplasm] <=> 4-aminobenzoate [mitochondrion]

9. D-lactate/pyruvate antiport
   (R)-lactate [cytoplasm] + pyruvate [mitochondrion] <=> (R)-lactate [mitochondrion] + pyruvate [cytoplasm]

10. pyruvate transport
   H+ [cytoplasm] + pyruvate [cytoplasm] => H+ [mitochondrion] + pyruvate [mitochondrion]
   Genes: A0A0X8HTU9_9SACH and A0A0X8HRW0_9SACH

11. 4-hydroxy-4-methyl-2-oxoglutarate pyruvate-lyase (pyruvate-forming), EC 4.1.3.17, 4.1.1.3
   4-hydroxy-4-methyl-2-oxoglutarate <=> 2 pyruvate  (cytoplasm)
   Genes: AW171_hschr42669
   Note: NOTES: added after new annotation (PR #142)

12. L-Alanine:2-oxoglutarate aminotransferase, EC 2.6.1.2
   2-oxoglutarate + L-alanine <=> L-glutamate + pyruvate  (cytoplasm)
   Genes: AW171_hschr2447
   Note: NOTES: added after new annotation (PR #142)

13. 2-keto-4-methylthiobutyrate transamination
   4-methylthio-2-oxobutanoate + L-glutamate => 2-oxoglutarate + L-methionine  (cytoplasm)
   Genes: A0A0X8HUY9_9SACH or A0A0X8HUV6_9SACH

14. 2-oxoadipate and 2-oxoglutarate transport
   2-oxoadipic acid [mitochondrion] + 2-oxoglutarate [cytoplasm] <=> 2-oxoadipic acid [cytoplasm] + 2-oxoglutarate [mitochondrion]
   Genes: AW171_hschr31636

15. AKG transporter, mitochonrial
   2-oxoglutarate [cytoplasm] + citrate [mitochondrion] <=> 2-oxoglutarate [mitochondrion] + citrate [cytoplasm]
   Genes: A0A0X8HRR7_9SACH

16. oxoglutarate/malate exchange
   (S)-malate [cytoplasm] + 2-oxoglutarate [mitochondrion] => (S)-malate [mitochondrion] + 2-oxoglutarate [cytoplasm]
   Genes: AW171_hschr31636

17. citrate transport
   (S)-malate [mitochondrion] + citrate [cytoplasm] <=> (S)-malate [cytoplasm] + citrate [mitochondrion]
   Genes: A0A0X8HV31_9SACH

18. alpha-ketoglutarate/malate transporter
   (S)-malate [extracellular] + 2-oxoglutarate [cytoplasm] <=> (S)-malate [cytoplasm] + 2-oxoglutarate [extracellular]

19. citrate/malate antiport
   (S)-malate [cytoplasm] + citrate [peroxisome] <=> (S)-malate [peroxisome] + citrate [cytoplasm]

20. malate/oxaloacetate shuttle
   (S)-malate [peroxisome] + oxaloacetate [cytoplasm] <=> (S)-malate [cytoplasm] + oxaloacetate [peroxisome]

21. L-malate transport
   (S)-malate [extracellular] <=> (S)-malate [cytoplasm]

22. citrate transport
   citrate [cytoplasm] + phosphoenolpyruvate [mitochondrion] <=> citrate [mitochondrion] + phosphoenolpyruvate [cytoplasm]
   Genes: A0A0X8HV31_9SACH

23. citrate transport
   citrate [cytoplasm] + isocitrate [mitochondrion] <=> citrate [mitochondrion] + isocitrate [cytoplasm]
   Genes: A0A0X8HV31_9SACH

24. citrate hydroxymutase, EC 4.2.1.-
   citrate <=> isocitrate  (mitochondrion)
   Genes: A0A109UYG4_9SACH
   Note: NOTES: added after new annotation (PR #142)

25. citrate/isocitrate antiport
   citrate [cytoplasm] + isocitrate [peroxisome] <=> citrate [peroxisome] + isocitrate [cytoplasm]

26. Phosphoenolpyruvate transport in via proton symport
   H+ [extracellular] + phosphoenolpyruvate [extracellular] <=> H+ [cytoplasm] + phosphoenolpyruvate [cytoplasm]
   Note: NOTES: added after the Biolog update (PR #149); seed:rxn05630;phosphoenolpyruvate_P Source

27. citrate transport
   citrate [extracellular] <=> citrate [cytoplasm]

28. 2-oxoglutarate transport
   2-oxoglutarate [extracellular] <=> 2-oxoglutarate [cytoplasm]

29. 2-oxoglutarate transport
   2-oxoglutarate [cytoplasm] <=> 2-oxoglutarate [nucleus]

30. AKG transporter, peroxisome
   2-oxoglutarate [cytoplasm] <=> 2-oxoglutarate [peroxisome]

31. Monoamide of a dicarboxylic acid amidohydrolase, EC 3.5.1.3
   H2O + 2-Oxoglutaramate <=> 2-oxoglutarate + ammonium  (cytoplasm)
   Genes: A0A0X8HUV3_9SACH
   Note: NOTES: added after new annotation (PR #142)

32. 2-aminobutanoate:2-oxoglutarate aminotransferase, EC 2.6.1.42
   2-oxobutanoate + L-glutamate <=> 2-oxoglutarate + 2-aminobutanoate  (cytoplasm)
   Note: NOTES: added after the Biolog update (PR #149); bigg:RE2034C;2-aminobutanoate_N Source

33. phosphoglycerate dehydrogenase, EC 1.1.1.95
   NAD + 2-hydroxyglutarate <=> 2-oxoglutarate + H+ + NADH  (cytoplasm)
   Note: NOTES: metabolites observed in metabolomics data (PR #156)

34. beta-alanine:2-oxoglutarate aminotransferase, EC 2.6.1.19, 2.6.1.55
   2-oxoglutarate + beta-alanine <=> L-glutamate + 3-oxopropanoate  (cytoplasm)
   Note: NOTES: metabolites observed in metabolomics data (PR #156)

35. aspartate-glutamate transporter
   L-aspartate [mitochondrion] + L-glutamate [cytoplasm] => L-aspartate [cytoplasm] + L-glutamate [mitochondrion]
   Genes: A0A0X8HW90_9SACH

36. L-aspartate transport
   H+ [extracellular] + L-aspartate [extracellular] <=> H+ [cytoplasm] + L-aspartate [cytoplasm]
   Genes: AW171_hschr31352 or A0A0X8HR32_9SACH or A0A109UZP4_9SACH or AW171_hschr74413 or A0A109UW57_9SACH

37. aspartate-glutamate transporter
   L-aspartate [cytoplasm] + L-glutamate [peroxisome] <=> L-aspartate [peroxisome] + L-glutamate [cytoplasm]

38. L-glutamate transport
   L-glutamate [cytoplasm] => L-glutamate [mitochondrion]
   Genes: A0A0X8HW90_9SACH

39. acteylornithine transaminase, EC 2.6.1.11
   2-acetamido-5-oxopentanoate + L-glutamate => 2-oxoglutarate + N(2)-acetyl-L-ornithine  (mitochondrion)
   Note: NOTES: added after Gapfilling;

40. ornithine transacetylase, EC 2.3.1.1, 2.3.1.35
   L-glutamate + N(2)-acetyl-L-ornithine => N-acetyl-L-glutamate + ornithine  (mitochondrion)
   Note: NOTES: added after Gapfilling;

41. N-acetyl-L-glutamate transport
   N-acetyl-L-glutamate [cytoplasm] <=> N-acetyl-L-glutamate [mitochondrion]
   Note: NOTES: added after the Biolog update (PR #149); N-acetyl-L-glutamate_N Source

42. ornithine transport
   H+ [cytoplasm] + ornithine [mitochondrion] => H+ [mitochondrion] + ornithine [cytoplasm]
   Genes: A0A0X8HTP5_9SACH

43. orntithine transport
   H+ [extracellular] + ornithine [extracellular] <=> H+ [cytoplasm] + ornithine [cytoplasm]
   Genes: AW171_hschr31352 or A0A120K1M4_9SACH or A0A0X8HR32_9SACH or A0A109UZP4_9SACH or AW171_hschr74413 or AW171_hschr31384

44. L-glutamate transport
   H+ [extracellular] + L-glutamate [extracellular] <=> H+ [cytoplasm] + L-glutamate [cytoplasm]
   Genes: AW171_hschr31352 or A0A0X8HR32_9SACH or A0A109UZP4_9SACH or AW171_hschr74413 or A0A109UW57_9SACH

45. L-glutamate transport
   L-glutamate [cytoplasm] <=> L-glutamate [nucleus]

46. D-ribose 5-phosphate,D-glyceraldehyde 3-phosphate pyridoxal 5-phosphate-lyase (glutamine-hydrolyzing), EC 4.3.3.6, 3.5.1.2
   glyceraldehyde 3-phosphate + L-glutamine + aldehydo-D-ribose 5-phosphate <=> H+ + 3 H2O + L-glutamate + phosphate + pyridoxal 5'-phosphate  (cytoplasm)
   Genes: AW171_hschr42473
   Note: NOTES: added after new annotation (PR #142)

47. D-ribulose 5-phosphate,D-glyceraldehyde 3-phosphate pyridoxal 5-phosphate-lyase, EC 4.3.3.6, 3.5.1.2
   D-ribulose 5-phosphate + glyceraldehyde 3-phosphate + L-glutamine <=> H+ + 3 H2O + L-glutamate + phosphate + pyridoxal 5'-phosphate  (cytoplasm)
   Genes: AW171_hschr42474
   Note: NOTES: added after new annotation (PR #142)

48. 3-oxopropanoate carboxy-lyase, EC 4.1.1.-, 4.2.1.155
   H+ + 3-oxopropanoate => acetaldehyde + CO2  (cytoplasm)
   Note: NOTES: metabolites observed in metabolomics data (PR #156)

49. acetaldehyde transport
   acetaldehyde [mitochondrion] <=> acetaldehyde [cytoplasm]

50. acetaldehyde transport
   acetaldehyde [extracellular] <=> acetaldehyde [cytoplasm]

51. "N6,N6,N6-Trimethyl-L-lysine,2-oxoglutarate:oxygen oxidoreductase (3-hydroxylating)", EC 1.14.11.8
   2-oxoglutarate + oxygen + N(6),N(6),N(6)-trimethyl-L-lysine => CO2 + succinate + 3-hydroxy-N(6),N(6),N(6)-trimethyl-L-lysine  (cytoplasm)
   Genes: AW171_hschr31887

52. succinate-fumarate transport
   fumarate [mitochondrion] + succinate [cytoplasm] => fumarate [cytoplasm] + succinate [mitochondrion]
   Genes: A0A0X8HR31_9SACH

53. formate transport
   fumarate [extracellular] <=> fumarate [cytoplasm]

54. succinate transport
   succinate [extracellular] <=> succinate [cytoplasm]

55. O-Succinyl-L-homoserine succinate-lyase (deaminating; 2-oxobutanoate-forming), EC 2.5.1.48
   H2O + O-succinyl-L-homoserine <=> 2-oxobutanoate + ammonium + H+ + succinate  (cytoplasm)
   Genes: A0A0X8HVD8_9SACH
   Note: NOTES: added after new annotation (PR #142)

56. 2-oxobutanoate transporter
   2-oxobutanoate [cytoplasm] <=> 2-oxobutanoate [mitochondrion]

57. O4-succinyl-L-homoserine:hydrogen sulfide S-(3-amino-3-carboxypropyl)transferase; O-succinyl-L-homoserine succinate-lyase (adding hydrogen sulfide), EC 2.5.1.-, 2.5.1.48
   hydrogen sulfide + O-succinyl-L-homoserine <=> L-homocysteine + succinate  (cytoplasm)
   Genes: A0A0X8HVD8_9SACH
   Note: NOTES: added after the Biolog update (PR #149); rhea:27826;L-methionine_N Source

58. 2-aminobutyrate transport
   H+ [extracellular] + 2-aminobutanoate [extracellular] <=> H+ [cytoplasm] + 2-aminobutanoate [cytoplasm]
   Note: NOTES: added after the Biolog update (PR #149); 2-aminobutanoate_N Source

59. L-methionine transport
   H+ [extracellular] + L-methionine [extracellular] <=> H+ [cytoplasm] + L-methionine [cytoplasm]
   Genes: AW171_hschr31352 or A0A109UVS5_9SACH or A0A0X8HR32_9SACH or A0A109UVS5_9SACH or A0A109UZP4_9SACH or A0A120K111_9SACH or AW171_hschr74413 or AW171_hschr84500

60. L-methionine:thioredoxin-disulfide S-oxidoreductase, EC 1.8.4.11
   H2O + L-methionine + TRX1 disulphide <=> TRX1 + L-methionine (S)-S-oxide  (cytoplasm)
   Genes: A0A0X8HWG5_9SACH
   Note: NOTES: added after new annotation (PR #142)

61. hydrogen peroxide reductase (thioredoxin), EC 1.11.1.15
   hydrogen peroxide + TRX1 => 2 H2O + TRX1 disulphide  (cytoplasm)
   Genes: AW171_hschr63580 and A0A120K0T5_9SACH

62. oxidized thioredoxin transport
   TRX1 disulphide [cytoplasm] <=> TRX1 disulphide [peroxisome]

63. TRX1 disulphide transport
   TRX1 disulphide [cytoplasm] <=> TRX1 disulphide [nucleus]
   Note: NOTES: added after Gapfilling (PR #185); MNXR104921

64. ribonucleoside-triphosphate reductase (ATP)
   ATP + TRX1 => dATP + H2O + TRX1 disulphide  (cytoplasm)
   Genes: A0A120K0T5_9SACH

65. dATP deamination
   dATP + H+ + H2O => ammonium + dITP  (cytoplasm)

66. Inosine triphosphate pyrophosphatase (ITPase) (Inosine triphosphatase) (EC 3.6.1.9) (Hydroxylaminopurine sensitivity protein 1) (Non-canonical purine NTP pyrophosphatase) (Non-standard purine NTP pyrophosphatase) (Nucleoside-triphosphate diphosphatase) (Nucleoside-triphosphate pyrophosphatase) (NTPase)
   dATP + H2O => dAMP + diphosphate + H+  (cytoplasm)
   Genes: HAM1
   Note: NOTES: added after new annotation (PR #142)

67. deoxyadenylate kinase
   ATP + dAMP <=> ADP + dADP  (cytoplasm)
   Genes: A0A0X8HV61_9SACH

68. dADP transport
   dADP [cytoplasm] <=> dADP [nucleus]

69. dADP deamination
   dADP + H+ + H2O => ammonium + dIDP  (cytoplasm)

70. DNA pseudoreaction
   0.00486206 dAMP + 0.00324138 dCMP + 0.00324138 dGMP + 0.00486206 dTMP => DNA  (cytoplasm)

71. ribonucleoside-triphosphate reductase (CTP)
   CTP + TRX1 => dCTP + H2O + TRX1 disulphide  (cytoplasm)
   Genes: A0A120K0T5_9SACH

72. ribonucleoside-triphosphate reductase (GTP)
   GTP + TRX1 => dGTP + H2O + TRX1 disulphide  (cytoplasm)
   Genes: A0A120K0T5_9SACH

73. nucleoside-triphosphatase (dGTP)
   dGTP + H2O => dGDP + H+ + phosphate  (cytoplasm)

74. dGDP transport
   dGDP [cytoplasm] <=> dGDP [nucleus]

75. nucleoside-diphosphatase (dGDP)
   dGDP + H2O => dGMP + H+ + phosphate  (cytoplasm)

76. 2'-Deoxyguanosine 5'-triphosphate diphosphohydrolase, EC 3.6.1.9
   dGTP + H2O => dGMP + diphosphate + H+  (cytoplasm)
   Genes: HAM1
   Note: NOTES: added after new annotation (PR #142)

77. ribonucleoside-triphosphate reductase (UTP)
   UTP + TRX1 => dUTP + H2O + TRX1 disulphide  (cytoplasm)
   Genes: A0A120K0T5_9SACH

78. reduced thioredoxin transport
   TRX1 [cytoplasm] <=> TRX1 [peroxisome]

79. N-Acyl-Aliphatic-L-Amino Acid Amidohydrolase, EC 3.5.1.14
   H2O + N(alpha)-acetyl-L-methionine <=> acetate + L-methionine  (cytoplasm)
   Note: NOTES: added after the Biolog update (PR #149); bigg:RE2640C;N(alpha)-acetyl-L-methionine_S Source

80. acetate transport
   acetate [cytoplasm] <=> acetate [nucleus]

81. Carboxylic ester hydrolases, EC 3.1.1.-, 3.1.1.2
   acetate + H+ + Hydroquinone => H2O + 4-hydroxyphenyl acetate  (cytoplasm)
   Note: NOTES: metabolites observed in metabolomics data (PR #156)

82. acetate transport
   acetate [cytoplasm] <=> acetate [endoplasmic reticulum]
   Note: NOTES: added after Gapfilling (PR #185); MNXR95431

83. L-methionine transport, vacuoluar
   L-methionine [cytoplasm] <=> L-methionine [vacuole]
   Note: NOTES: added after the Biolog update (PR #149); L-methionine_N Source

84. Methionine aminopeptidase 2 (MAP 2) (MetAP 2) (EC 3.4.11.18) (Peptidase M)
   H2O + Met-Ala <=> L-methionine + L-alanine  (vacuole)
   Genes: MAP2 or A0A120K159_9SACH
   Note: NOTES: added after new annotation (PR #142)

85. Vacuolar aminopeptidase 1 (EC 3.4.11.22) (Aminopeptidase yscI) (Leucine aminopeptidase IV) (LAPIV) (Lysosomal aminopeptidase III) (Polypeptidase) (Vacuolar aminopeptidase I)
   H2O + Ala-Gly <=> L-alanine + L-glycine  (vacuole)
   Genes: A0A109UWJ7_9SACH
   Note: NOTES: added after new annotation (PR #142)

86. Vacuolar aminopeptidase 1 (EC 3.4.11.22) (Aminopeptidase yscI) (Leucine aminopeptidase IV) (LAPIV) (Lysosomal aminopeptidase III) (Polypeptidase) (Vacuolar aminopeptidase I)
   H2O + Ala-Leu <=> L-leucine + L-alanine  (vacuole)
   Genes: A0A109UWJ7_9SACH
   Note: NOTES: added after new annotation (PR #142)

87. L-alanine transport in via proton symport
   H+ [cytoplasm] + L-alanine [cytoplasm] <=> H+ [vacuole] + L-alanine [vacuole]
   Note: NOTES: added after the Biolog update (PR #149); rhea:29443;L-alanine_N Source

88. Glycine transport (vacuole)
   H+ [cytoplasm] + L-glycine [cytoplasm] <=> H+ [vacuole] + L-glycine [vacuole]
   Note: NOTES: added after the Biolog update (PR #149); rhea:28899;L-glycine_N Source

89. pyruvate:pyruvate acetaldehydetransferase (decarboxylating); (S)-2-acetolactate pyruvate-lyase (carboxylating), EC 2.2.1.6
   H+ + 2 pyruvate => CO2 + (2S)-2-acetolactate  (cytoplasm)
   Note: NOTES: metabolites observed in metabolomics data (PR #156)

90. (R)-2,3-dihydroxy-3-methylbutanoate:NADP+ oxidoreductase (isomerizing), EC 1.1.1.383, 1.1.1.86
   NADP(+) + (R)-2,3-dihydroxy-3-methylbutanoate <=> H+ + NADPH + (2S)-2-acetolactate  (cytoplasm)
   Note: NOTES: metabolites observed in metabolomics data (PR #156)

91. 4-hydroxybenzoate formation
   4-hydroxybenzoyl-CoA + H2O => 4-hydroxybenzoate + CoA + H+  (mitochondrion)

92. 4-hydroxybenzoate transport
   4-hydroxybenzoate [cytoplasm] <=> 4-hydroxybenzoate [mitochondrion]

93. 4PP-IP5 depyrophosphorylation to IP6, EC 2.7.4.21, 2.7.4.24, 3.6.1.52, 3.6.1.60
   4-diphospho-1D-myo-inositol pentakisphosphate + H2O <=> 2 H+ + myo-inositol hexakisphosphate + phosphate  (cytoplasm)
   Genes: A0A109UYQ5_9SACH or A0A0X8HRI4_9SACH

94. 6PP-IP5 depyrophosphorylation to IP6, EC 2.7.4.21, 2.7.4.24, 3.6.1.52, 3.6.1.60
   6-diphospho-1D-myo-inositol pentakisphosphate + H2O <=> 2 H+ + myo-inositol hexakisphosphate + phosphate  (cytoplasm)
   Genes: A0A109UYQ5_9SACH or A0A0X8HRI4_9SACH

95. inositol hexakisphosphate transport
   myo-inositol hexakisphosphate [cytoplasm] <=> myo-inositol hexakisphosphate [nucleus]

96. myo-inositol phosphate transport via diffusion (extracellular to periplasm)
   myo-inositol hexakisphosphate [extracellular] <=> myo-inositol hexakisphosphate [cytoplasm]
   Note: NOTES: added after the Biolog update (PR #149); seed:rxn08925;myo-inositol hexakisphosphate_P Source

97. 5-diphosphoinositol-1,2,3,4,6-pentakisphosphate diphosphohydrolase, EC 3.6.1.52, 3.6.1.60
   5-diphospho-1D-myo-inositol pentakisphosphate + H2O => 2 H+ + myo-inositol hexakisphosphate + phosphate  (cytoplasm)
   Genes: A0A0X8HRI4_9SACH

98. 5-methylthioribose-1-phosphate isomerase
   S-methyl-5-thio-alpha-D-ribose 1-phosphate <=> S-methyl-5-thio-D-ribulose 1-phosphate  (cytoplasm)
   Genes: MRI1

99. 5-methylthio-5-deoxy-D-ribulose 1-phosphate dehydratase
   S-methyl-5-thio-D-ribulose 1-phosphate => 5-(methylsulfanyl)-2,3-dioxopentyl phosphate + H2O  (cytoplasm)
   Genes: BNA1

100. 5PP-IP5 pyrophosphorylation to 4,5-PP2-IP4, EC 2.7.4.21, 2.7.4.24
   5-diphospho-1D-myo-inositol pentakisphosphate + 2 H+ + phosphate <=> 4,5-bis(diphospho)-1D-myo-inositol tetrakisphosphate + H2O  (cytoplasm)
   Genes: A0A109UYQ5_9SACH

101. 5PP-IP5 pyrophosphorylation to 5,6-PP2-IP4, EC 2.7.4.21, 2.7.4.24
   5-diphospho-1D-myo-inositol pentakisphosphate + 2 H+ + phosphate <=> 5,6-bis(diphospho)-1D-myo-inositol tetrakisphosphate + H2O  (cytoplasm)
   Genes: A0A109UYQ5_9SACH

102. diphosphoinositol-1,3,4,6-tetrakisphosphate diphosphohydrolase, EC 3.6.1.52, 3.6.1.60
   5,6-bis(diphospho)-1D-myo-inositol tetrakisphosphate + 3 H2O => 6 H+ + myo-inositol 1,3,4,5,6-pentakisphosphate + 3 phosphate  (cytoplasm)
   Genes: A0A0X8HRI4_9SACH

103. 1D-myo-inositol 1,3,4,5,6-pentakisphosphate diffusion
   myo-inositol 1,3,4,5,6-pentakisphosphate [cytoplasm] <=> myo-inositol 1,3,4,5,6-pentakisphosphate [nucleus]

104. acyl carrier protein synthase, EC 2.7.8.7
   CoA + H2O => adenosine 3',5'-bismonophosphate + 2 H+ + pantetheine 4'-phosphate  (mitochondrion)
   Genes: A0A109UXN7_9SACH

105. panthetheine 4'-phosphate transport
   pantetheine 4'-phosphate [cytoplasm] <=> pantetheine 4'-phosphate [mitochondrion]

106. panthetheine-phosphate adenylyltransferase
   ATP + H+ + pantetheine 4'-phosphate => 3'-dephospho-CoA + diphosphate  (mitochondrion)

107. ethyl acetate-hydrolyzing esterase, EC 3.1.-.-
   ethyl acetate + H2O => acetate + ethanol + H+  (cytoplasm)
   Genes: A0A109UZL3_9SACH

108. ethanol transport
   ethanol [cytoplasm] <=> ethanol [extracellular]

109. ethanol transport, mitochondrial
   ethanol [cytoplasm] <=> ethanol [mitochondrion]

110. geranylgeranyltranstransferase
   geranylgeranyl diphosphate + isopentenyl diphosphate => diphosphate + pentaprenyl diphosphate  (cytoplasm)

111. pentaprenyl diphosphate transport
   pentaprenyl diphosphate [cytoplasm] <=> pentaprenyl diphosphate [mitochondrion]

112. glycine C-acetyltransferase
   CoA + L-2-amino-3-oxobutanoate => acetyl-CoA + L-glycine  (cytoplasm)

113. serine O-acetyltransferase
   acetyl-CoA + L-serine => CoA + O-acetyl-L-serine  (cytoplasm)
   Genes: A0A109UZR8_9SACH and A0A0X8HUG2_9SACH

114. O-acetyl-L-serine transport
   O-acetyl-L-serine [cytoplasm] <=> O-acetyl-L-serine [mitochondrion]
   Note: NOTES: added after Gapfilling (PR #185); MNXR95416

115. O3-acetyl-L-serine:hydrogen-sulfide 2-amino-2-carboxyethyltransferase; O3-acetyl-L-serine acetate-lyase (adding hydrogen sulfide), EC 2.5.1.47
   O-acetyl-L-serine + hydrogen sulfide <=> acetate + L-cysteine  (mitochondrion)
   Genes: A0A0X8HVT9_9SACH
   Note: NOTES: added after new annotation (PR #142)

116. L-cysteine:sulfur-acceptor sulfurtransferase, EC 2.8.1.7
   (sulfur carrier)-H + L-cysteine <=> L-alanine + (sulfur carrier)-SH  (mitochondrion)
   Genes: A0A120K204_9SACH
   Note: NOTES: added after new annotation (PR #142)

117. L-alanine transport
   L-alanine [mitochondrion] => L-alanine [cytoplasm]

118. 8-amino-7-oxononanoate synthase
   L-alanine + pimeloyl-CoA => 8-amino-7-oxononanoate + CO2 + CoA + 4 H+  (cytoplasm)

119. L-alanine transport
   H+ [extracellular] + L-alanine [extracellular] <=> H+ [cytoplasm] + L-alanine [cytoplasm]
   Genes: AW171_hschr31352 or A0A0X8HR32_9SACH or A0A109UZP4_9SACH or AW171_hschr74413 or A0A109UW57_9SACH or A0A120K213_9SACH

120. acetyl-CoA transport
   acetyl-CoA [cytoplasm] <=> acetyl-CoA [nucleus]

121. diamine transaminase
   acetyl-CoA + spermine => CoA + H+ + N(1)-acetylspermine  (cytoplasm)
   Genes: A0A109V022_9SACH

122. spermidine acetyltransferase
   acetyl-CoA + spermidine => CoA + H+ + N(1)-acetylspermidine  (cytoplasm)

123. Amino-Acid N-Acetyltransferase
   CoA + H+ + N-acetyl-L-cysteine <=> acetyl-CoA + L-cysteine  (cytoplasm)
   Note: NOTES: added after the Biolog update (PR #149); bigg:RE2223M;N-acetyl-L-cysteine_S Source

124. L-cystine transport
   H+ [extracellular] + L-cysteine [extracellular] <=> H+ [cytoplasm] + L-cysteine [cytoplasm]
   Genes: AW171_hschr31352 or A0A0X8HR32_9SACH or A0A109UZP4_9SACH or AW171_hschr74413

125. thiazole phosphate synthesis (ribose 5-phosphate)
   H+ + L-cysteine + L-glycine + O-acetyl-L-homoserine + ribose-5-phosphate => 4-methyl-5-(2-phosphonooxyethyl)thiazole + acetate + ammonium + CO2 + gamma-aminobutyrate + 3 H2O + pyruvate  (cytoplasm)

126. 4-aminobutyrate transport
   gamma-aminobutyrate [cytoplasm] <=> gamma-aminobutyrate [mitochondrion]

127. thiazole phosphate synthesis (xylulose 5-phosphate)
   D-xylulose 5-phosphate + H+ + L-cysteine + L-glycine + O-acetyl-L-homoserine => 4-methyl-5-(2-phosphonooxyethyl)thiazole + acetate + ammonium + CO2 + gamma-aminobutyrate + 3 H2O + pyruvate  (cytoplasm)

128. L-cysteinylglycine dipeptidase, EC 3.4.13.-
   H2O + L-cysteinylglycine <=> L-cysteine + L-glycine  (cytoplasm)
   Genes: A0A0X8HW84_9SACH
   Note: NOTES: added after new annotation (PR #142)

129. glycine transport
   H+ [extracellular] + L-glycine [extracellular] <=> H+ [cytoplasm] + L-glycine [cytoplasm]
   Genes: AW171_hschr31352 or A0A0X8HR32_9SACH or A0A109UZP4_9SACH or AW171_hschr74413 or A0A109UW57_9SACH or A0A120K213_9SACH

130. Cys-Gly metallodipeptidase DUG1 (EC 3.4.13.-) (Deficient in utilization of glutathione protein 1) (GSH degradosomal complex subunit DUG1)
   H2O + R-S-Cysteinylglycine <=> L-glycine + S-Substituted L-cysteine  (cytoplasm)
   Genes: A0A0X8HW84_9SACH
   Note: NOTES: added after new annotation (PR #142)

131. Thiamine thiazole synthase (Thiazole biosynthetic enzyme)
   L-glycine + NAD + Sulfur donor <=> 3 H2O + nicotinamide + ADP-5-ethyl-4-methylthiazole-2-carboxylate  (cytoplasm)
   Genes: A0A0X8HWJ2_9SACH
   Note: NOTES: added after new annotation (PR #142)

132. nicotinamide N-methyltransferase, EC 2.1.1.-
   nicotinamide + S-adenosyl-L-methionine => 1-methylnicotinamide + S-adenosyl-L-homocysteine  (cytoplasm)
   Genes: A0A0X8HWV0_9SACH

133. S-adenosyl-L-homocysteine transport
   S-adenosyl-L-homocysteine [cytoplasm] <=> S-adenosyl-L-homocysteine [mitochondrion]

134. S-adenosyl-L-homocysteine transport, cytoplasm-ER membrane
   S-adenosyl-L-homocysteine [cytoplasm] <=> S-adenosyl-L-homocysteine [endoplasmic reticulum membrane]

135. Cytochrome c lysine N-methyltransferase 1 (EC 2.1.1.59)
   S-adenosyl-L-methionine + [cytochrome c]-L-lysine <=> H+ + S-adenosyl-L-homocysteine + [cytochrome c]-N6-methyl-L-lysine  (cytoplasm)
   Genes: A0A125RE20_9SACH
   Note: NOTES: added after new annotation (PR #142)

136. S-Adenosyl-L-methionine:protein-C-terminal-S-farnesyl-L-cysteine O-methyltransferase, EC 2.1.1.100
   S-adenosyl-L-methionine + Protein C-terminal S-farnesyl-L-cysteine <=> S-adenosyl-L-homocysteine + Protein C-terminal S-farnesyl-L-cysteine methyl ester  (cytoplasm)
   Genes: A0A0X8HW46_9SACH
   Note: NOTES: added after new annotation (PR #142)

137. nicotinamide diffusion
   nicotinamide [cytoplasm] <=> nicotinamide [nucleus]

138. heme O monooxygenase, EC 1.18.1.6
   heme o + NADH + oxygen => H2O + heme a + NAD  (mitochondrion)
   Genes: A0A0X8HUS5_9SACH or (A0A109UZD2_9SACH and A0A0X8HTY4_9SACH)

139. heme a transport
   heme a [mitochondrion] <=> heme a [cytoplasm]

140. isoamyl acetate-hydrolyzing esterase, EC 3.1.-.-
   H2O + isoamyl acetate => acetate + H+ + isoamylol  (cytoplasm)
   Genes: A0A109UZL3_9SACH

141. isoamyl alcohol transport
   isoamylol [cytoplasm] <=> isoamylol [extracellular]

142. isoamyl alcohol transport
   isoamylol [cytoplasm] <=> isoamylol [mitochondrion]

143. isobutyl acetate-hydrolyzing esterase, EC 3.1.-.-
   H2O + isobutyl acetate => acetate + H+ + isobutanol  (cytoplasm)
   Genes: A0A109UZL3_9SACH

144. isobutyl alcohol transport
   isobutanol [cytoplasm] <=> isobutanol [extracellular]

145. isobutyl alcohol transport
   isobutanol [cytoplasm] <=> isobutanol [mitochondrion]

146. L-asparaginase, EC 3.5.1.1
   H2O + L-asparagine => ammonium + L-aspartate  (extracellular)
   Genes: A0A120K1U2_9SACH

147. leukotriene A4 hydrolase, EC 3.3.2.6
   H2O + leukotriene A4 <=> (5S,6S)-di-HETE  (cytoplasm)
   Genes: A0A109UZG6_9SACH

148. leukotriene A4 hydrolase, EC 3.3.2.6
   H2O + leukotriene A4 <=> (5S,6S)-di-HETE  (nucleus)
   Genes: A0A109UZG6_9SACH

149. leukotriene A4 hydrolase, EC 3.3.2.6
   H2O + leukotriene A4 <=> Delta(6)-trans,Delta(8)-cis-leukotriene B4  (cytoplasm)
   Genes: A0A109UZG6_9SACH

150. leukotriene A4 hydrolase, EC 3.3.2.6
   H2O + leukotriene A4 <=> Delta(6)-trans,Delta(8)-cis-leukotriene B4  (nucleus)
   Genes: A0A109UZG6_9SACH

151. leukotriene A4 hydrolase, EC 3.3.2.6
   H2O + leukotriene A4 <=> leukotriene B4  (cytoplasm)
   Genes: A0A109UZG6_9SACH

152. leukotriene A4 hydrolase, EC 3.3.2.6
   H2O + leukotriene A4 <=> leukotriene B4  (nucleus)
   Genes: A0A109UZG6_9SACH

153. NADH dehydrogenase, cytosolic/mitochondrial, EC 1.6.5.9
   H+ [cytoplasm] + NADH [cytoplasm] + ubiquinone-6 [mitochondrion] => NAD [cytoplasm] + ubiquinol-6 [mitochondrion]
   Genes: A0A0X8HUF6_9SACH

154. NADH:ubiquinone oxidoreductase, EC 1.6.5.9
   H+ + NADH + ubiquinone-6 => NAD + ubiquinol-6  (mitochondrion)
   Genes: A0A109UYU6_9SACH

155. nucleoside diphosphatase, EC 3.6.1.42
   H2O + UDP => H+ + phosphate + UMP  (Golgi)
   Genes: A0A0X8HTI1_9SACH

156. UMP transport
   UMP [cytoplasm] <=> UMP [Golgi]
   Note: NOTES: added after Gapfilling (PR #185); MNXR105127

157. nucleoside-diphosphatase (GDP), Golgi, EC 3.6.1.42
   GDP + H2O => GMP + H+ + phosphate  (Golgi)
   Genes: A0A0X8HTI1_9SACH

158. GDP-mannose antiport
   GDP-alpha-D-mannose [cytoplasm] + GMP [Golgi] => GDP-alpha-D-mannose [Golgi] + GMP [cytoplasm]
   Genes: A0A109V052_9SACH

159. GDP-alpha-D-mannose transport
   GDP-alpha-D-mannose [cytoplasm] <=> GDP-alpha-D-mannose [Golgi]
   Genes: A0A109V052_9SACH

160. RNA pseudoreaction
   0.0569462 AMP + 0.0553368 CMP + 0.0569462 GMP + 0.0741538 UMP => RNA  (cytoplasm)

161. GMP transport via proton symport
   H+ [extracellular] + GMP [extracellular] <=> GMP [cytoplasm] + H+ [cytoplasm]
   Note: NOTES: added after the Biolog update (PR #149); seed:rxn05471;GMP_P Source

162. spontaneous cis-aconitate(3-) to trans-aconitate
   cis-aconitate <=> trans-aconitate  (mitochondrion)

163. spontaneous cis-aconitate(3-) to trans-aconitate
   cis-aconitate <=> trans-aconitate  (cytoplasm)

164. thioredoxin, EC 1.11.1.15
   hydrogen peroxide + TRX1 => 2 H2O + TRX1 disulphide  (nucleus)
   Genes: A0A120K0T5_9SACH and A0A0X8HSN2_9SACH

165. spontaneous kynurenic acid to quinaldic acid
   kynurenic acid => quinaldic acid  (cytoplasm)

166. spontaneous 2-amino-3-carboxymuconate-6-semialdehyde to quinolinate
   2-amino-3-carboxymuconate-6-semialdehyde => H2O + quinolinate  (cytoplasm)

167. quinolinate transport
   quinolinate [cytoplasm] <=> quinolinate [mitochondrion]

168. 3-hydroxyacyl-thioester dehydratase (trans-but-2-enoyl-ACP), EC 4.2.1.-
   3-hydroxybutanoyl-ACP <=> H2O + trans-but-2-enoyl-ACP  (mitochondrion)
   Genes: A0A109UXC6_9SACH

169. 3-hydroxyacyl-thioester dehydratase (trans-hex-2-enoyl-ACP), EC 4.2.1.-
   3-hydroxyhexanoyl-ACP <=> H2O + trans-hex-2-enoyl-ACP  (mitochondrion)
   Genes: A0A109UXC6_9SACH

170. 3-hydroxyacyl-thioester dehydratase (trans-oct-2-enoyl-ACP), EC 4.2.1.-
   3-hydroxyoctanoyl-ACP <=> H2O + trans-oct-2-enoyl-ACP  (mitochondrion)
   Genes: A0A109UXC6_9SACH

171. fatty-acid--CoA ligase (behenate), ER membrane
   CoA + ATP + behenate <=> docosanoyl-CoA + AMP + diphosphate  (endoplasmic reticulum membrane)
   Genes: A0A0X8HV92_9SACH

172. docosanoyl-CoA transport, cytoplasm-ER membrane
   docosanoyl-CoA [cytoplasm] <=> docosanoyl-CoA [endoplasmic reticulum membrane]

173. fatty-acid--CoA ligase (behenate), lipid particle
   CoA + ATP + behenate <=> diphosphate + AMP + docosanoyl-CoA  (lipid particle)
   Genes: A0A0X8HV92_9SACH

174. docosanoyl-CoA transport, lipid particle-cytoplasm
   docosanoyl-CoA [lipid particle] <=> docosanoyl-CoA [cytoplasm]

175. docosanoyl-CoA transport, cell envelope-cytoplasm
   docosanoyl-CoA [cell envelope] <=> docosanoyl-CoA [cytoplasm]

176. 2-enoyl-CoA hydratase (3-hydroxydecanoyl-CoA), EC 1.1.1.n12, 4.2.1.119
   H2O + trans-dec-2-enoyl-CoA => (R)-3-hydroxydecanoyl-CoA  (peroxisome)
   Genes: A0A0X8HVH9_9SACH

177. 3-hydroxyacyl-CoA dehydrogenase (3-oxodecanoyl-CoA), EC 1.1.1.n12, 4.2.1.119
   (R)-3-hydroxydecanoyl-CoA + NAD => 3-oxodecanoyl-CoA + H+ + NADH  (peroxisome)
   Genes: A0A0X8HVH9_9SACH

178. 2-enoyl-CoA hydratase (3-hydroxydodecanoyl-CoA), EC 1.1.1.n12, 4.2.1.119
   H2O + trans-dodec-2-enoyl-CoA => (R)-3-hydroxylauroyl-CoA  (peroxisome)
   Genes: A0A0X8HVH9_9SACH

179. 3-hydroxyacyl-CoA dehydrogenase (3-oxododecanoyl-CoA), EC 1.1.1.n12, 4.2.1.119
   (R)-3-hydroxylauroyl-CoA + NAD => 3-oxolauroyl-CoA + H+ + NADH  (peroxisome)
   Genes: A0A0X8HVH9_9SACH

180. 2-enoyl-CoA hydratase (3-hydroxytetradecanoyl-CoA), EC 1.1.1.n12, 4.2.1.119
   H2O + trans-tetradec-2-enoyl-CoA => (S)-3-hydroxytetradecanoyl-CoA  (peroxisome)
   Genes: A0A0X8HVH9_9SACH

181. 3-hydroxyacyl-CoA dehydrogenase (3-oxotetradecanoyl-CoA), EC 1.1.1.n12, 4.2.1.119
   (S)-3-hydroxytetradecanoyl-CoA + NAD => 3-oxotetradecanoyl-CoA + H+ + NADH  (peroxisome)
   Genes: A0A0X8HVH9_9SACH

182. 2-enoyl-CoA hydratase (3-hydroxyhexadecanoyl-CoA), EC 1.1.1.n12, 4.2.1.119
   H2O + hexadec-2-enoyl-CoA => (S)-3-hydroxypalmitoyl-CoA  (peroxisome)
   Genes: A0A0X8HVH9_9SACH

183. 3-hydroxyacyl-CoA dehydrogenase (3-oxohexadecanoyl-CoA), EC 1.1.1.n12, 4.2.1.119
   (S)-3-hydroxypalmitoyl-CoA + NAD => 3-oxopalmitoyl-CoA + H+ + NADH  (peroxisome)
   Genes: A0A0X8HVH9_9SACH

184. 2-enoyl-CoA hydratase (3-hydroxyoctadecanoyl-CoA), EC 1.1.1.n12, 4.2.1.119
   H2O + trans-octadec-2-enoyl-CoA => 3-hydroxyoctadecanoyl-CoA  (peroxisome)
   Genes: A0A0X8HVH9_9SACH

185. 3-hydroxyacyl-CoA dehydrogenase (3-oxooctadecanoyl-CoA), EC 1.1.1.n12, 4.2.1.119
   3-hydroxyoctadecanoyl-CoA + NAD => 3-oxooctadecanoyl-CoA + H+ + NADH  (peroxisome)
   Genes: A0A0X8HVH9_9SACH

186. 2-enoyl-CoA hydratase (3-hydroxyhexacosanoyl-CoA), EC 1.1.1.n12, 4.2.1.119
   H2O + trans-hexacos-2-enoyl-CoA => (S)-3-hydroxyhexacosanoyl-CoA  (peroxisome)
   Genes: A0A0X8HVH9_9SACH

187. 3-hydroxyacyl-CoA dehydrogenase (3-oxohexacosanoyl-CoA), EC 1.1.1.n12, 4.2.1.119
   (S)-3-hydroxyhexacosanoyl-CoA + NAD => 3-oxohexacosanoyl-CoA + H+ + NADH  (peroxisome)
   Genes: A0A0X8HVH9_9SACH

188. 2-enoyl-CoA hydratase (3-hydroxybutanoyl-CoA), EC 1.1.1.n12, 4.2.1.119
   H2O + but-2-enoyl-CoA => (R)-3-hydroxybutanoyl-CoA  (peroxisome)
   Genes: A0A0X8HVH9_9SACH

189. 3-hydroxyacyl-CoA dehydrogenase (3-oxobutanoyl-CoA), EC 1.1.1.n12, 4.2.1.119
   NAD + (R)-3-hydroxybutanoyl-CoA => H+ + NADH + acetoacetyl-CoA  (peroxisome)
   Genes: A0A0X8HVH9_9SACH

190. 2-enoyl-CoA hydratase (3-hydroxyhexanoyl-CoA), EC 1.1.1.n12, 4.2.1.119
   H2O + trans-hex-2-enoyl-CoA => (R)-3-hydroxyhexanoyl-CoA  (peroxisome)
   Genes: A0A0X8HVH9_9SACH

191. 3-hydroxyacyl-CoA dehydrogenase (3-oxohexanoyl-CoA), EC 1.1.1.n12, 4.2.1.119
   NAD + (R)-3-hydroxyhexanoyl-CoA => H+ + NADH + 3-oxohexanoyl-CoA  (peroxisome)
   Genes: A0A0X8HVH9_9SACH

192. 2-enoyl-CoA hydratase (3-hydroxyoctanoyl-CoA), EC 1.1.1.n12, 4.2.1.119
   H2O + trans-oct-2-enoyl-CoA => (R)-3-hydroxyoctanoyl-CoA  (peroxisome)
   Genes: A0A0X8HVH9_9SACH

193. 3-hydroxyacyl-CoA dehydrogenase (3-oxooctanoyl-CoA), EC 1.1.1.n12, 4.2.1.119
   NAD + (R)-3-hydroxyoctanoyl-CoA => H+ + NADH + 3-oxooctanoyl-CoA  (peroxisome)
   Genes: A0A0X8HVH9_9SACH

194. 2-enoyl-CoA hydratase (3-hydroxyicosanoyl-CoA), EC 1.1.1.n12, 4.2.1.119
   H2O + trans-icos-2-enoyl-CoA => (R)-3-hydroxyicosanoyl-CoA  (peroxisome)
   Genes: A0A0X8HVH9_9SACH

195. 3-hydroxyacyl-CoA dehydrogenase (3-oxoicosanoyl-CoA), EC 1.1.1.n12, 4.2.1.119
   NAD + (R)-3-hydroxyicosanoyl-CoA => H+ + NADH + 3-oxoicosanoyl-CoA  (peroxisome)
   Genes: A0A0X8HVH9_9SACH

196. 2-enoyl-CoA hydratase (3-hydroxydocosanoyl-CoA), EC 1.1.1.n12, 4.2.1.119
   H2O + trans-docos-2-enoyl-CoA => (R)-3-hydroxydocosanoyl-CoA  (peroxisome)
   Genes: A0A0X8HVH9_9SACH

197. 3-hydroxyacyl-CoA dehydrogenase (3-oxodocosanoyl-CoA), EC 1.1.1.n12, 4.2.1.119
   NAD + (R)-3-hydroxydocosanoyl-CoA => H+ + NADH + 3-oxodocosanoyl-CoA  (peroxisome)
   Genes: A0A0X8HVH9_9SACH

198. 2-enoyl-CoA hydratase (3-hydroxytetracosanoyl-CoA), EC 1.1.1.n12, 4.2.1.119
   H2O + trans-tetracos-2-enoyl-CoA => (R)-3-hydroxytetracosanoyl-CoA  (peroxisome)
   Genes: A0A0X8HVH9_9SACH

199. 3-hydroxyacyl-CoA dehydrogenase (3-oxotetracosanoyl-CoA), EC 1.1.1.n12, 4.2.1.119
   NAD + (R)-3-hydroxytetracosanoyl-CoA => H+ + NADH + 3-oxotetracosanoyl-CoA  (peroxisome)
   Genes: A0A0X8HVH9_9SACH

200. 2-enoyl-CoA hydratase (3-hydroxy-cis-hexadec-9-enoyl-CoA), EC 1.1.1.n12, 4.2.1.119
   H2O + trans-2,cis-9-hexadecadienoyl-CoA => (R)-3-hydroxy-cis-hexadec-9-enoyl-CoA  (peroxisome)
   Genes: A0A0X8HVH9_9SACH

201. 3-hydroxyacyl-CoA dehydrogenase (3-oxo-cis-hexadec-9-enoyl-CoA), EC 1.1.1.n12, 4.2.1.119
   NAD + (R)-3-hydroxy-cis-hexadec-9-enoyl-CoA => H+ + NADH + 3-oxo-cis-hexadec-9-enoyl-CoA  (peroxisome)
   Genes: A0A0X8HVH9_9SACH

202. 2-enoyl-CoA hydratase (3-hydroxy-cis-tetradec-7-enoyl-CoA), EC 1.1.1.n12, 4.2.1.119
   H2O + trans-2,cis-7-tetradecadienoyl-CoA => (R)-3-hydroxy-cis-tetradec-7-enoyl-CoA  (peroxisome)
   Genes: A0A0X8HVH9_9SACH

203. 3-hydroxyacyl-CoA dehydrogenase (3-oxo-cis-tetradec-7-enoyl-CoA), EC 1.1.1.n12, 4.2.1.119
   NAD + (R)-3-hydroxy-cis-tetradec-7-enoyl-CoA => H+ + NADH + 3-oxo-cis-tetradec-7-enoyl-CoA  (peroxisome)
   Genes: A0A0X8HVH9_9SACH

204. 2-enoyl-CoA hydratase (3-hydroxy-cis-dodec-5-enoyl-CoA), EC 1.1.1.n12, 4.2.1.119
   H2O + trans-2,cis-5-dodecadienoyl-CoA => (R)-3-hydroxy-cis-dodec-5-enoyl-CoA  (peroxisome)
   Genes: A0A0X8HVH9_9SACH

205. 3-hydroxyacyl-CoA dehydrogenase (3-oxo-cis-dodec-5-enoyl-CoA), EC 1.1.1.n12, 4.2.1.119
   NAD + (R)-3-hydroxy-cis-dodec-5-enoyl-CoA => H+ + NADH + 3-oxo-cis-dodec-5-enoyl-CoA  (peroxisome)
   Genes: A0A0X8HVH9_9SACH

206. 2-enoyl-CoA hydratase (3-hydroxy-cis-octadec-9-enoyl-CoA), EC 1.1.1.n12, 4.2.1.119
   H2O + trans-2,cis-9-octadecadienoyl-CoA => (R)-3-hydroxy-cis-octadec-9-enoyl-CoA  (peroxisome)
   Genes: A0A0X8HVH9_9SACH

207. 3-hydroxyacyl-CoA dehydrogenase (3-oxo-cis-octadec-9-enoyl-CoA), EC 1.1.1.n12, 4.2.1.119
   NAD + (R)-3-hydroxy-cis-octadec-9-enoyl-CoA => H+ + NADH + 3-oxo-cis-octadec-9-enoyl-CoA  (peroxisome)
   Genes: A0A0X8HVH9_9SACH

208. 2-enoyl-CoA hydratase (3-hydroxy-cis-hexadec-7-enoyl-CoA), EC 1.1.1.n12, 4.2.1.119
   H2O + trans-2,cis-7-hexadecadienoyl-CoA => (R)-3-hydroxy-cis-hexadec-7-enoyl-CoA  (peroxisome)
   Genes: A0A0X8HVH9_9SACH